# Quorum sensing - Paracidovorax citrulli
KEGG pathway aav02024
Organism: Paracidovorax citrulli (Prokaryotes > Bacteria > Betaproteobacteria > Paracidovorax)
Derived from the reference map by orthology, which does not show that the pathway is active here.
Class: Cellular Processes > Cellular community - prokaryotes

Interactions and regulation (reference wiring, genes placed by orthology):
  Aave_0874 [glrK] activates Aave_0872 [glrR] by phosphorylation.

Genes:
  Aave_1429: RNA-binding protein Hfq [K03666]
  Aave_0442: anthranilate synthase, component I [K01657; EC 4.1.3.27]
  Aave_0583: anthranilate synthase, component II [K01658; EC 4.1.3.27]
  Aave_3811: autoinducer synthesis protein [K13061; EC 2.3.1.184]
  Aave_0021: 3-deoxy-D-arabinoheptulosonate-7-phosphate synthase [K01626; EC 2.5.1.54]
  Aave_0852: 3-deoxy-D-arabinoheptulosonate-7-phosphate synthase [K01626; EC 2.5.1.54]
  Aave_0874: integral membrane sensor signal transduction histidine kinase [K07711; EC 2.7.13.3]
  Aave_0872: two component, sigma54 specific, transcriptional regulator, Fis family [K07715]
  Aave_2006: Flagellar transcriptional activator, FlhD subunit [K02403]
  Aave_2005: Flagellar transcriptional activator, FlhC subunit [K02402]
  Aave_0359: two component transcriptional regulator, winged helix family [K07667]
  Aave_0726: type II secretion system protein E [K20527; EC 7.4.2.8]
  Aave_0727: Conjugal transfer protein TrbC [K20528]
  Aave_0728: putative conjugal transfer TrbD transmembrane protein [K20529]
  Aave_0729: AAA ATPase [K20530; EC 7.4.2.8]
  Aave_0730: putative conjugal transfer TrbJ signal peptide protein [K20266]
  Aave_0395: TrbL/VirB6 plasmid conjugal transfer protein [K07344]
  Aave_0732: TrbL/VirB6 plasmid conjugal transfer protein [K07344]
  Aave_0733: Conjugal transfer protein [K20531]
  Aave_0734: Conjugal transfer protein TrbG/VirB9/CagX [K20532]
  Aave_0735: conjugation TrbI family protein [K20533]
  Aave_3454: putative periplasmic solute-binding protein [K02055]
  Aave_3455: binding-protein-dependent transport systems inner membrane component [K02053]
  Aave_3456: binding-protein-dependent transport systems inner membrane component [K02053]
  Aave_3457: ABC transporter-related protein [K02052]
  Aave_0783: amino acid/amide ABC transporter substrate-binding protein, HAAT family [K01999]
  Aave_1282: amino acid/amide ABC transporter substrate-binding protein, HAAT family [K01999]
  Aave_1283: amino acid/amide ABC transporter substrate-binding protein, HAAT family [K01999]
  Aave_2154: amino acid/amide ABC transporter substrate-binding protein, HAAT family [K01999]
  Aave_2934: amino acid/amide ABC transporter substrate-binding protein, HAAT family [K01999]
  Aave_3084: amino acid/amide ABC transporter substrate-binding protein, HAAT family [K01999]
  Aave_3159: amino acid/amide ABC transporter substrate-binding protein, HAAT family [K01999]
  Aave_3174: amino acid/amide ABC transporter substrate-binding protein, HAAT family [K01999]
  Aave_3401: amino acid/amide ABC transporter substrate-binding protein, HAAT family [K01999]
  Aave_4750: amino acid/amide ABC transporter substrate-binding protein, HAAT family [K01999]
  Aave_0785: amino acid/amide ABC transporter membrane protein 1, HAAT family [K01997]
  Aave_1284: amino acid/amide ABC transporter membrane protein 1, HAAT family [K01997]
  Aave_1875: amino acid/amide ABC transporter membrane protein 1, HAAT family [K01997]
  Aave_2933: amino acid/amide ABC transporter membrane protein 1, HAAT family [K01997]
  Aave_3173: amino acid/amide ABC transporter membrane protein 1, HAAT family [K01997]
  Aave_0784: amino acid/amide ABC transporter membrane protein 2, HAAT family [K01998]
  Aave_1285: amino acid/amide ABC transporter membrane protein 2, HAAT family [K01998]
  Aave_1876: amino acid/amide ABC transporter membrane protein 2, HAAT family [K01998]
  Aave_2932: amino acid/amide ABC transporter membrane protein 2, HAAT family [K01998]
  Aave_3172: amino acid/amide ABC transporter membrane protein 2, HAAT family [K01998]
  Aave_4752: amino acid/amide ABC transporter membrane protein 2, HAAT family [K01998]
  Aave_0786: amino acid/amide ABC transporter ATP-binding protein 1, HAAT family [K01995]
  Aave_1280: amino acid/amide ABC transporter ATP-binding protein 1, HAAT family [K01995]
  Aave_1877: amino acid/amide ABC transporter ATP-binding protein 1, HAAT family [K01995]
  Aave_2931: amino acid/amide ABC transporter ATP-binding protein 1, HAAT family [K01995]
  Aave_3171: amino acid/amide ABC transporter ATP-binding protein 1, HAAT family [K01995]
  Aave_4753: amino acid/amide ABC transporter ATP-binding protein 1, HAAT family [K01995]
  Aave_0782: amino acid/amide ABC transporter ATP-binding protein 2, HAAT family [K01996]
  Aave_1281: amino acid/amide ABC transporter ATP-binding protein 2, HAAT family [K01996]
  Aave_1878: amino acid/amide ABC transporter ATP-binding protein 2, HAAT family [K01996]
  Aave_2930: amino acid/amide ABC transporter ATP-binding protein 2, HAAT family [K01996]
  Aave_3170: amino acid/amide ABC transporter ATP-binding protein 2, HAAT family [K01996]
  Aave_4754: amino acid/amide ABC transporter ATP-binding protein 2, HAAT family [K01996]
  Aave_3434: Pectate lyase/Amb allergen [K01728; EC 4.2.2.2]
  Aave_0787: AMP-dependent synthetase and ligase [K01897; EC 6.2.1.3]
  Aave_4195: AMP-dependent synthetase and ligase [K01897; EC 6.2.1.3]
  Aave_4574: AMP-dependent synthetase and ligase [K01897; EC 6.2.1.3]
  Aave_2665: transcriptional regulator, Crp/Fnr family [K10914]
  Aave_3075: transcriptional regulator, Crp/Fnr family [K10914]
  Aave_3897: cyclic nucleotide-binding protein [K10914]
  Aave_4295: transcriptional regulator, Crp/Fnr family [K10914]
  Aave_3555: riboflavin biosynthesis protein RibD [K11752; EC 3.5.4.26, 1.1.1.193]
  Aave_0323: transcriptional regulator, Fis family [K18139]
  Aave_0387: transcriptional regulator, Fis family [K18139]
  Aave_2041: RND efflux system, outer membrane lipoprotein, NodT family [K18139]
  Aave_2110: RND efflux system, outer membrane lipoprotein, NodT family [K18139]
  Aave_2529: RND efflux system, outer membrane lipoprotein, NodT family [K18139]
  Aave_0255: extracellular solute-binding protein, family 5 [K02035]
  Aave_0936: extracellular solute-binding protein, family 5 [K02035]
  Aave_2187: extracellular solute-binding protein, family 5 [K02035]
  Aave_3619: extracellular solute-binding protein, family 5 [K02035]
  Aave_4792: extracellular solute-binding protein, family 5 [K02035]
  Aave_0934: binding-protein-dependent transport systems inner membrane component [K02033]
  Aave_2188: binding-protein-dependent transport systems inner membrane component [K02033]
  Aave_3614: binding-protein-dependent transport systems inner membrane component [K02033]
  Aave_4002: binding-protein-dependent transport systems inner membrane component [K02033]
  Aave_0937: binding-protein-dependent transport systems inner membrane component [K02034]
  Aave_2189: binding-protein-dependent transport systems inner membrane component [K02034]
  Aave_3615: binding-protein-dependent transport systems inner membrane component [K02034]
  Aave_4003: binding-protein-dependent transport systems inner membrane component [K02034]
  Aave_0938: oligopeptide/dipeptide ABC transporter, ATPase subunit [K02031]
  Aave_2190: ABC transporter-related protein [K02031]
  Aave_3616: oligopeptide/dipeptide ABC transporter, ATPase subunit [K02031]
  Aave_4004: ABC transporter-related protein [K02031]
  Aave_0939: oligopeptide/dipeptide ABC transporter, ATPase subunit [K02032]
  Aave_3617: ABC transporter-related protein [K02032]
  Aave_4793: protein translocase subunit yidC [K03217]
  Aave_4537: protein translocase subunit secE/sec61 gamma [K03073]
  Aave_1262: protein translocase subunit secG [K03075]
  Aave_0621: protein translocase subunit secY/sec61 alpha [K03076]
  Aave_4645: protein translocase subunit yajC [K03210]
  Aave_3689: protein translocase subunit secA [K03070; EC 7.4.2.8]
  Aave_3874: signal recognition particle-docking protein FtsY [K03110]
  Aave_3855: protein translocase subunit secB [K03071]
  Aave_0870: signal recognition particle subunit FFH/SRP54 (srp54) [K03106; EC 3.6.5.4]
  Aave_0219: Phospholipase C [K01114; EC 3.1.4.3]
  Aave_1377: Phospholipase C [K01114; EC 3.1.4.3]
